Organism: Holzapfeliella floricola DSM 23037 = JCM 16512. Proteins placed by automatic annotation (unreviewed entries).

Sub-pathway: (R)-pantoate from 3-methyl-2-oxobutanoate
Step 2 of 2: 2-dehydropantoate 2-reductase (EC 1.1.1.169). Genes: FC86_GL000557 (A0A0R2DLF5)
  (R)-pantoate + NADP(+) = 2-dehydropantoate + NADPH + H(+) [RHEA:16233]

Pathway: (R)-pantothenate biosynthesis (cofactor biosynthesis) in Holzapfeliella floricola DSM 23037 = JCM 16512.
